Organism: Micromonospora lupini str. Lupac 08. Proteins placed by automatic annotation (unreviewed entries).

Sub-pathway: ppGpp from GTP
Step 1 of 2: GTP diphosphokinase (EC 2.7.6.5). Genes: relA (MILUP08_42467, I0L149)
  GTP + ATP = guanosine 3'-diphosphate 5'-triphosphate + AMP [RHEA:22088]

Pathway: ppGpp biosynthesis (purine metabolism) in Micromonospora lupini str. Lupac 08.
